Serotonin biosynthesis in Sipha flava

Class: Aromatic compound metabolism. Proteins placed by automatic annotation (unreviewed entries).

Sub-pathway: serotonin from L-tryptophan
Step 1 of 2: tryptophan 5-monooxygenase (EC 1.14.16.4). Genes: LOC112692058 (A0A8B8GHI8)
  (6R)-L-erythro-5,6,7,8-tetrahydrobiopterin + L-tryptophan + O2 = 5-hydroxy-L-tryptophan + (4aS,6R)-4a-hydroxy-L-erythro-5,6,7,8-tetrahydrobiopterin [RHEA:16709]
